Organism: Cryobacterium roopkundense. Proteins placed by automatic annotation (unreviewed entries).

Member: assimilatory sulfite reductase (ferredoxin) (EC 1.8.7.1). Genes: GY21_02930 (A0A099JR36)
  hydrogen sulfide + 6 oxidized [2Fe-2S]-[ferredoxin] + 3 H2O = sulfite + 6 reduced [2Fe-2S]-[ferredoxin] + 7 H(+) [RHEA:23132]

Pathway: nitrate reduction (assimilation) (nitrogen metabolism) in Cryobacterium roopkundense.
